One subsystem of EMBL GEMs Orrella dioscoreae, a genome-scale metabolic model of Orrella dioscoreae: 110 reactions and 45 genes.
The model file names no subsystems; reactions are grouped by the subsystem or pathway that their identifiers have in BiGG, VMH, KEGG or MetaCyc, so a group may be only a fragment of its pathway.

1. 3-oxoacyl-[acyl-carrier-protein] reductase (n-C4:0), EC 1.1.1.100
   Acetoacetyl-ACP + H+ + Nicotinamide adenine dinucleotide phosphate - reduced ⇌ (3R)-3-Hydroxyacyl-[acyl-carrier protein] + Nicotinamide adenine dinucleotide phosphate  (cytosol)
   Genes: WP_067749327.1 or WP_067751246.1 or WP_067752450.1 or WP_067755746.1

2. 3-hydroxyacyl-[acyl-carrier-protein] dehydratase (n-C4:0), EC 4.2.1.58
   (3R)-3-Hydroxyacyl-[acyl-carrier protein] → But-2-enoyl-[acyl-carrier protein] + H2O  (cytosol)
   Genes: WP_067749466.1

3. Enoyl-[acyl-carrier-protein] reductase (NADH) (n-C4:0), EC 2.3.1.-
   But-2-enoyl-[acyl-carrier protein] + H+ + Nicotinamide adenine dinucleotide - reduced → Butyryl-ACP (n-C4:0ACP) + Nicotinamide adenine dinucleotide  (cytosol)
   Genes: WP_067749952.1 or WP_067754060.1 or WP_067754695.1

4. 3-oxoacyl-[acyl-carrier-protein] synthase (n-C6:0), EC 2.3.1.86
   Butyryl-ACP (n-C4:0ACP) + H+ + Malonyl-[acyl-carrier protein] → 3-Oxohexanoyl-[acyl-carrier protein] + Acyl carrier protein + CO2  (cytosol)
   Genes: WP_067755740.1 or WP_067755752.1

5. 3-oxoacyl-[acyl-carrier-protein] reductase (n-C6:0), EC 2.3.1.86
   3-Oxohexanoyl-[acyl-carrier protein] + H+ + Nicotinamide adenine dinucleotide phosphate - reduced ⇌ (R)-3-Hydroxyhexanoyl-[acyl-carrier protein] + Nicotinamide adenine dinucleotide phosphate  (cytosol)
   Genes: WP_067749327.1 or WP_067751246.1 or WP_067752450.1 or WP_067755746.1

6. 3-hydroxyacyl-[acyl-carrier-protein] dehydratase (n-C6:0), EC 4.2.1.59
   (R)-3-Hydroxyhexanoyl-[acyl-carrier protein] → H2O + Trans-Hex-2-enoyl-[acyl-carrier protein]  (cytosol)
   Genes: WP_067749466.1

7. Enoyl-[acyl-carrier-protein] reductase (NADH) (n-C6:0), EC 2.3.1.-
   H+ + Nicotinamide adenine dinucleotide - reduced + Trans-Hex-2-enoyl-[acyl-carrier protein] → Hexanoyl-ACP (n-C6:0ACP) + Nicotinamide adenine dinucleotide  (cytosol)
   Genes: WP_067749952.1 or WP_067754060.1 or WP_067754695.1

8. 3-oxoacyl-[acyl-carrier-protein] synthase (n-C8:0), EC 2.3.1.86
   H+ + Hexanoyl-ACP (n-C6:0ACP) + Malonyl-[acyl-carrier protein] → 3-Oxooctanoyl-[acyl-carrier protein] + Acyl carrier protein + CO2  (cytosol)
   Genes: WP_067755740.1 or WP_067755752.1

9. 3-oxoacyl-[acyl-carrier-protein] reductase (n-C8:0), EC 2.3.1.86
   3-Oxooctanoyl-[acyl-carrier protein] + H+ + Nicotinamide adenine dinucleotide phosphate - reduced ⇌ (R)-3-Hydroxyoctanoyl-[acyl-carrier protein] + Nicotinamide adenine dinucleotide phosphate  (cytosol)
   Genes: WP_067749327.1 or WP_067751246.1 or WP_067752450.1 or WP_067755746.1

10. 3-hydroxyacyl-[acyl-carrier-protein] dehydratase (n-C8:0), EC 4.2.1.59
   (R)-3-Hydroxyoctanoyl-[acyl-carrier protein] → H2O + Trans-Oct-2-enoyl-[acyl-carrier protein]  (cytosol)
   Genes: WP_067749466.1

11. Enoyl-[acyl-carrier-protein] reductase (NADH) (n-C8:0), EC 2.3.1.-
   H+ + Nicotinamide adenine dinucleotide - reduced + Trans-Oct-2-enoyl-[acyl-carrier protein] → Nicotinamide adenine dinucleotide + Octanoyl-ACP (n-C8:0ACP)  (cytosol)
   Genes: WP_067749952.1 or WP_067754060.1 or WP_067754695.1

12. 3-oxoacyl-[acyl-carrier-protein] synthase (n-C10:0), EC 2.3.1.86
   H+ + Malonyl-[acyl-carrier protein] + Octanoyl-ACP (n-C8:0ACP) → 3-Oxodecanoyl-[acyl-carrier protein] + Acyl carrier protein + CO2  (cytosol)
   Genes: WP_067755740.1 or WP_067755752.1

13. 3-oxoacyl-[acyl-carrier-protein] reductase (n-C10:0), EC 2.3.1.86
   3-Oxodecanoyl-[acyl-carrier protein] + H+ + Nicotinamide adenine dinucleotide phosphate - reduced ⇌ (R)-3-Hydroxydecanoyl-[acyl-carrier protein] + Nicotinamide adenine dinucleotide phosphate  (cytosol)
   Genes: WP_067749327.1 or WP_067751246.1 or WP_067752450.1 or WP_067755746.1

14. 3-hydroxyacyl-[acyl-carrier-protein] dehydratase (n-C10:0), EC 4.2.1.59
   (R)-3-Hydroxydecanoyl-[acyl-carrier protein] → H2O + Trans-Dec-2-enoyl-[acyl-carrier protein]  (cytosol)
   Genes: WP_067749466.1

15. Enoyl-[acyl-carrier-protein] reductase (NADH) (n-C10:0), EC 2.3.1.-
   H+ + Nicotinamide adenine dinucleotide - reduced + Trans-Dec-2-enoyl-[acyl-carrier protein] → Decanoyl-ACP (n-C10:0ACP) + Nicotinamide adenine dinucleotide  (cytosol)
   Genes: WP_067749952.1 or WP_067754060.1 or WP_067754695.1

16. 3-oxoacyl-[acyl-carrier-protein] synthase (n-C12:0), EC 2.3.1.86
   Decanoyl-ACP (n-C10:0ACP) + H+ + Malonyl-[acyl-carrier protein] → 3-Oxododecanoyl-[acyl-carrier protein] + Acyl carrier protein + CO2  (cytosol)
   Genes: WP_067755740.1 or WP_067755752.1

17. 3-oxoacyl-[acyl-carrier-protein] reductase (n-C12:0), EC 2.3.1.86
   3-Oxododecanoyl-[acyl-carrier protein] + H+ + Nicotinamide adenine dinucleotide phosphate - reduced ⇌ (R)-3-Hydroxydodecanoyl-[acyl-carrier protein] + Nicotinamide adenine dinucleotide phosphate  (cytosol)
   Genes: WP_067749327.1 or WP_067751246.1 or WP_067752450.1 or WP_067755746.1

18. 3-hydroxyacyl-[acyl-carrier-protein] dehydratase (n-C12:0), EC 4.2.1.59
   (R)-3-Hydroxydodecanoyl-[acyl-carrier protein] → H2O + Trans-Dodec-2-enoyl-[acyl-carrier protein]  (cytosol)
   Genes: WP_067749466.1

19. Enoyl-[acyl-carrier-protein] reductase (NADH) (n-C12:0), EC 2.3.1.-
   H+ + Nicotinamide adenine dinucleotide - reduced + Trans-Dodec-2-enoyl-[acyl-carrier protein] → Dodecanoyl-ACP (n-C12:0ACP) + Nicotinamide adenine dinucleotide  (cytosol)
   Genes: WP_067749952.1 or WP_067754060.1 or WP_067754695.1

20. 3-oxoacyl-[acyl-carrier-protein] synthase (n-C14:0), EC 2.3.1.86
   Dodecanoyl-ACP (n-C12:0ACP) + H+ + Malonyl-[acyl-carrier protein] → 3-Oxotetradecanoyl-[acyl-carrier protein] + Acyl carrier protein + CO2  (cytosol)
   Genes: WP_067755740.1 or WP_067755752.1

21. 3-oxoacyl-[acyl-carrier-protein] reductase (n-C14:0), EC 2.3.1.86
   3-Oxotetradecanoyl-[acyl-carrier protein] + H+ + Nicotinamide adenine dinucleotide phosphate - reduced ⇌ (R)-3-Hydroxytetradecanoyl-[acyl-carrier protein] + Nicotinamide adenine dinucleotide phosphate  (cytosol)
   Genes: WP_067749327.1 or WP_067751246.1 or WP_067752450.1 or WP_067755746.1

22. 3-hydroxyacyl-[acyl-carrier-protein] dehydratase (n-C14:0), EC 4.2.1.59
   (R)-3-Hydroxytetradecanoyl-[acyl-carrier protein] → H2O + Trans-Tetradec-2-enoyl-[acyl-carrier protein]  (cytosol)
   Genes: WP_067749466.1

23. Enoyl-[acyl-carrier-protein] reductase (NADH) (n-C14:0), EC 2.3.1.-
   H+ + Nicotinamide adenine dinucleotide - reduced + Trans-Tetradec-2-enoyl-[acyl-carrier protein] → Myristoyl-ACP (n-C14:0ACP) + Nicotinamide adenine dinucleotide  (cytosol)
   Genes: WP_067749952.1 or WP_067754060.1 or WP_067754695.1

24. 3-oxoacyl-[acyl-carrier-protein] synthase (n-C16:0), EC 2.3.1.86
   H+ + Malonyl-[acyl-carrier protein] + Myristoyl-ACP (n-C14:0ACP) → 3-Oxohexadecanoyl-[acyl-carrier protein] + Acyl carrier protein + CO2  (cytosol)
   Genes: WP_067755740.1 or WP_067755752.1

25. 3-oxoacyl-[acyl-carrier-protein] reductase (n-C16:0), EC 2.3.1.86
   3-Oxohexadecanoyl-[acyl-carrier protein] + H+ + Nicotinamide adenine dinucleotide phosphate - reduced ⇌ R-3-hydroxypalmitoyl-[acyl-carrier protein] + Nicotinamide adenine dinucleotide phosphate  (cytosol)
   Genes: WP_067749327.1 or WP_067751246.1 or WP_067752450.1 or WP_067755746.1

26. 3-hydroxyacyl-[acyl-carrier-protein] dehydratase (n-C16:0), EC 4.2.1.59
   R-3-hydroxypalmitoyl-[acyl-carrier protein] → H2O + Trans-Hexadec-2-enoyl-[acyl-carrier protein]  (cytosol)
   Genes: WP_067749466.1

27. Enoyl-[acyl-carrier-protein] reductase (NADH) (n-C16:0), EC 1.3.1.9
   H+ + Nicotinamide adenine dinucleotide - reduced + Trans-Hexadec-2-enoyl-[acyl-carrier protein] → Nicotinamide adenine dinucleotide + Palmitoyl-ACP (n-C16:0ACP)  (cytosol)
   Genes: WP_067749952.1 or WP_067754060.1 or WP_067754695.1

28. 3-oxoacyl-[acyl-carrier-protein] synthase (n-C18:0), EC 2.3.1.41
   H+ + Malonyl-[acyl-carrier protein] + Palmitoyl-ACP (n-C16:0ACP) → 3-Oxooctadecanoyl-[acyl-carrier protein] + Acyl carrier protein + CO2  (cytosol)
   Genes: WP_067755740.1 or WP_067755752.1

29. 3-oxoacyl-[acyl-carrier-protein] reductase (n-C18:0), EC 1.1.1.100
   3-Oxooctadecanoyl-[acyl-carrier protein] + H+ + Nicotinamide adenine dinucleotide phosphate - reduced ⇌ (R)-3-Hydroxyoctadecanoyl-[acyl-carrier protein] + Nicotinamide adenine dinucleotide phosphate  (cytosol)
   Genes: WP_067749327.1 or WP_067751246.1 or WP_067752450.1 or WP_067755746.1

30. 3-hydroxyacyl-[acyl-carrier-protein] dehydratase (n-C18:0), EC 4.2.1.61
   (R)-3-Hydroxyoctadecanoyl-[acyl-carrier protein] → H2O + Trans-octadec-2-enoyl-[acyl-carrier protein]  (cytosol)
   Genes: WP_067749466.1

31. Enoyl-[acyl-carrier-protein] reductase (NADH) (n-C18:0), EC 1.3.1.9
   H+ + Nicotinamide adenine dinucleotide - reduced + Trans-octadec-2-enoyl-[acyl-carrier protein] → Nicotinamide adenine dinucleotide + Octadecanoyl-ACP (n-C18:0ACP)  (cytosol)
   Genes: WP_067749952.1 or WP_067754060.1 or WP_067754695.1

32. Enoyl-[acyl-carrier-protein] reductase (NADPH) (n-C18:0), EC 1.3.1.10
   H+ + Nicotinamide adenine dinucleotide phosphate - reduced + Trans-octadec-2-enoyl-[acyl-carrier protein] → Nicotinamide adenine dinucleotide phosphate + Octadecanoyl-ACP (n-C18:0ACP)  (cytosol)
   Genes: WP_067749952.1 or WP_067754695.1

33. Acyl-[acyl-carrier-protein] synthetase  (n-C16:1)
   Acyl carrier protein + ATP + Hexadecenoate (n-C16:1) → AMP + Cis-hexadec-9-enoyl-[acyl-carrier protein] (n-C16:1) + Diphosphate  (cytosol)

34. 3-oxoacyl-[acyl-carrier-protein] synthase (n-C18:1), EC 2.3.1.179
   H+ + Cis-hexadec-9-enoyl-[acyl-carrier protein] (n-C16:1) + Malonyl-[acyl-carrier protein] → 3-oxo-cis-vacc-11-enoyl-[acyl-carrier protein] + Acyl carrier protein + CO2  (cytosol)
   Genes: WP_067755740.1 or WP_067755752.1

35. 3-oxoacyl-[acyl-carrier-protein] reductase (n-C18:1), EC 1.1.1.100
   3-oxo-cis-vacc-11-enoyl-[acyl-carrier protein] + H+ + Nicotinamide adenine dinucleotide phosphate - reduced → (R)-3-hydroxy-cis-vacc-11-enoyl-[acyl-carrier protein] + Nicotinamide adenine dinucleotide phosphate  (cytosol)
   Genes: WP_067749327.1 or WP_067751246.1 or WP_067752450.1 or WP_067755746.1

36. 3-hydroxyacyl-[acyl-carrier-protein] dehydratase (n-C18:1), EC 4.2.1.61
   (R)-3-hydroxy-cis-vacc-11-enoyl-[acyl-carrier protein] → H2O + Trans-3-cis-11-vacceoyl-[acyl-carrier protein]  (cytosol)
   Genes: WP_067749466.1

37. Enoyl-[acyl-carrier-protein] reductase (NADH) (n-C18:1), EC 1.3.1.9
   H+ + Nicotinamide adenine dinucleotide - reduced + Trans-3-cis-11-vacceoyl-[acyl-carrier protein] → Nicotinamide adenine dinucleotide + Cis-octadec-11-enoyl-[acyl-carrier protein] (n-C18:1)  (cytosol)
   Genes: WP_067749952.1 or WP_067754060.1 or WP_067754695.1

38. Enoyl-[acyl-carrier-protein] reductase (NADPH) (n-C18:1), EC 1.3.1.10
   H+ + Nicotinamide adenine dinucleotide phosphate - reduced + Trans-3-cis-11-vacceoyl-[acyl-carrier protein] → Nicotinamide adenine dinucleotide phosphate + Cis-octadec-11-enoyl-[acyl-carrier protein] (n-C18:1)  (cytosol)
   Genes: WP_067749952.1 or WP_067754695.1

39. Acyl-[acyl-carrier-protein] synthetase  (n-C18:0), EC 6.2.1.20
   Acyl carrier protein + ATP + Octadecanoate (n-C18:0) → AMP + Octadecanoyl-ACP (n-C18:0ACP) + Diphosphate  (cytosol)

40. Enoyl-[acyl-carrier-protein] reductase (NADPH) (n-C16:0), EC 1.3.1.10
   H+ + Nicotinamide adenine dinucleotide phosphate - reduced + Trans-Hexadec-2-enoyl-[acyl-carrier protein] → Nicotinamide adenine dinucleotide phosphate + Palmitoyl-ACP (n-C16:0ACP)  (cytosol)
   Genes: WP_067749952.1 or WP_067754695.1

41. Enoyl-[acyl-carrier-protein] reductase (NADPH) (n-C14:0), EC 2.3.1.86
   H+ + Nicotinamide adenine dinucleotide phosphate - reduced + Trans-Tetradec-2-enoyl-[acyl-carrier protein] → Myristoyl-ACP (n-C14:0ACP) + Nicotinamide adenine dinucleotide phosphate  (cytosol)
   Genes: WP_067749952.1 or WP_067754695.1

42. Enoyl-[acyl-carrier-protein] reductase (NADPH) (n-C12:0), EC 2.3.1.86
   H+ + Nicotinamide adenine dinucleotide phosphate - reduced + Trans-Dodec-2-enoyl-[acyl-carrier protein] → Dodecanoyl-ACP (n-C12:0ACP) + Nicotinamide adenine dinucleotide phosphate  (cytosol)
   Genes: WP_067749952.1 or WP_067754695.1

43. Enoyl-[acyl-carrier-protein] reductase (NADPH) (n-C10:0), EC 2.3.1.86
   H+ + Nicotinamide adenine dinucleotide phosphate - reduced + Trans-Dec-2-enoyl-[acyl-carrier protein] → Decanoyl-ACP (n-C10:0ACP) + Nicotinamide adenine dinucleotide phosphate  (cytosol)
   Genes: WP_067749952.1 or WP_067754695.1

44. Trans-2-decenoyl-ACP isomerase
   Trans-Dec-2-enoyl-[acyl-carrier protein] ⇌ Cis-dec-3-enoyl-[acyl-carrier protein] (n-C10:1)  (cytosol)
   Genes: WP_067749466.1

45. 3-oxoacyl-[acyl-carrier-protein] synthase (n-C12:1), EC 2.3.1.41
   Cis-dec-3-enoyl-[acyl-carrier protein] (n-C10:1) + H+ + Malonyl-[acyl-carrier protein] → 3-oxo-cis-dodec-5-enoyl-[acyl-carrier protein] + Acyl carrier protein + CO2  (cytosol)
   Genes: WP_067755740.1 or WP_067755752.1

46. 3-oxoacyl-[acyl-carrier-protein] reductase (n-C12:1), EC 1.1.1.100
   3-oxo-cis-dodec-5-enoyl-[acyl-carrier protein] + H+ + Nicotinamide adenine dinucleotide phosphate - reduced → (R)-3-hydroxy-cis-dodec-5-enoyl-[acyl-carrier protein] + Nicotinamide adenine dinucleotide phosphate  (cytosol)
   Genes: WP_067749327.1 or WP_067751246.1 or WP_067752450.1 or WP_067755746.1

47. 3-hydroxyacyl-[acyl-carrier-protein] dehydratase (n-C12:1), EC 4.2.1.61
   (R)-3-hydroxy-cis-dodec-5-enoyl-[acyl-carrier protein] → H2O + Trans-3-cis-5-dodecenoyl-[acyl-carrier protein]  (cytosol)
   Genes: WP_067749466.1

48. Enoyl-[acyl-carrier-protein] reductase (NADH) (n-C12:1), EC 1.3.1.9
   H+ + Nicotinamide adenine dinucleotide - reduced + Trans-3-cis-5-dodecenoyl-[acyl-carrier protein] → Cis-dodec-5-enoyl-[acyl-carrier protein] (n-C12:1) + Nicotinamide adenine dinucleotide  (cytosol)
   Genes: WP_067749952.1 or WP_067754060.1 or WP_067754695.1

49. 3-oxoacyl-[acyl-carrier-protein] synthase (n-C14:1), EC 2.3.1.41
   Cis-dodec-5-enoyl-[acyl-carrier protein] (n-C12:1) + H+ + Malonyl-[acyl-carrier protein] → 3-oxo-cis-myristol-7-eoyl-[acyl-carrier protein] + Acyl carrier protein + CO2  (cytosol)
   Genes: WP_067755740.1 or WP_067755752.1

50. 3-oxoacyl-[acyl-carrier-protein] reductase (n-C14:1), EC 1.1.1.100
   3-oxo-cis-myristol-7-eoyl-[acyl-carrier protein] + H+ + Nicotinamide adenine dinucleotide phosphate - reduced → (R)-3-hydroxy-cis-myristol-7-eoyl-[acyl-carrier protein] + Nicotinamide adenine dinucleotide phosphate  (cytosol)
   Genes: WP_067749327.1 or WP_067751246.1 or WP_067752450.1 or WP_067755746.1

51. 3-hydroxyacyl-[acyl-carrier-protein] dehydratase (n-C14:1), EC 4.2.1.61
   (R)-3-hydroxy-cis-myristol-7-eoyl-[acyl-carrier protein] → H2O + Trans-3-cis-7-myristoleoyl-[acyl-carrier protein]  (cytosol)
   Genes: WP_067749466.1

52. Enoyl-[acyl-carrier-protein] reductase (NADH) (n-C14:1), EC 1.3.1.9
   H+ + Nicotinamide adenine dinucleotide - reduced + Trans-3-cis-7-myristoleoyl-[acyl-carrier protein] → Nicotinamide adenine dinucleotide + Cis-tetradec-7-enoyl-[acyl-carrier protein] (n-C14:1)  (cytosol)
   Genes: WP_067749952.1 or WP_067754060.1 or WP_067754695.1

53. 3-oxoacyl-[acyl-carrier-protein] synthase (n-C16:1), EC 2.3.1.41
   H+ + Malonyl-[acyl-carrier protein] + Cis-tetradec-7-enoyl-[acyl-carrier protein] (n-C14:1) → 3-oxo-cis-palm-9-eoyl-[acyl-carrier protein] + Acyl carrier protein + CO2  (cytosol)
   Genes: WP_067755740.1 or WP_067755752.1

54. 3-oxoacyl-[acyl-carrier-protein] reductase (n-C16:1), EC 1.1.1.100
   3-oxo-cis-palm-9-eoyl-[acyl-carrier protein] + H+ + Nicotinamide adenine dinucleotide phosphate - reduced → (R)-3-hydroxy-cis-palm-9-eoyl-[acyl-carrier protein] + Nicotinamide adenine dinucleotide phosphate  (cytosol)
   Genes: WP_067749327.1 or WP_067751246.1 or WP_067752450.1 or WP_067755746.1

55. 3-hydroxyacyl-[acyl-carrier-protein] dehydratase (n-C16:1), EC 4.2.1.61
   (R)-3-hydroxy-cis-palm-9-eoyl-[acyl-carrier protein] → H2O + Trans-3-cis-9-palmitoleoyl-[acyl-carrier protein]  (cytosol)
   Genes: WP_067749466.1

56. Enoyl-[acyl-carrier-protein] reductase (NADH) (n-C16:1), EC 1.3.1.9
   H+ + Nicotinamide adenine dinucleotide - reduced + Trans-3-cis-9-palmitoleoyl-[acyl-carrier protein] → Cis-hexadec-9-enoyl-[acyl-carrier protein] (n-C16:1) + Nicotinamide adenine dinucleotide  (cytosol)
   Genes: WP_067749952.1 or WP_067754060.1 or WP_067754695.1

57. Enoyl-[acyl-carrier-protein] reductase (NADPH) (n-C16:1), EC 1.3.1.10
   H+ + Nicotinamide adenine dinucleotide phosphate - reduced + Trans-3-cis-9-palmitoleoyl-[acyl-carrier protein] → Cis-hexadec-9-enoyl-[acyl-carrier protein] (n-C16:1) + Nicotinamide adenine dinucleotide phosphate  (cytosol)
   Genes: WP_067749952.1 or WP_067754695.1

58. Enoyl-[acyl-carrier-protein] reductase (NADPH) (n-C14:1), EC 1.3.1.10
   H+ + Nicotinamide adenine dinucleotide phosphate - reduced + Trans-3-cis-7-myristoleoyl-[acyl-carrier protein] → Nicotinamide adenine dinucleotide phosphate + Cis-tetradec-7-enoyl-[acyl-carrier protein] (n-C14:1)  (cytosol)
   Genes: WP_067749952.1 or WP_067754695.1

59. Enoyl-[acyl-carrier-protein] reductase (NADPH) (n-C12:1), EC 1.3.1.10
   H+ + Nicotinamide adenine dinucleotide phosphate - reduced + Trans-3-cis-5-dodecenoyl-[acyl-carrier protein] → Cis-dodec-5-enoyl-[acyl-carrier protein] (n-C12:1) + Nicotinamide adenine dinucleotide phosphate  (cytosol)
   Genes: WP_067749952.1 or WP_067754695.1

60. Fatty-acyl-ACP hydrolase, EC 3.1.2.21
   H2O + Octanoyl-ACP (n-C8:0ACP) → Acyl carrier protein + H+ + Octanoate (n-C8:0)  (cytosol)

61. Enoyl-[acyl-carrier-protein] reductase (NADPH) (n-C8:0), EC 2.3.1.86
   H+ + Nicotinamide adenine dinucleotide phosphate - reduced + Trans-Oct-2-enoyl-[acyl-carrier protein] → Nicotinamide adenine dinucleotide phosphate + Octanoyl-ACP (n-C8:0ACP)  (cytosol)
   Genes: WP_067749952.1 or WP_067754695.1

62. Enoyl-[acyl-carrier-protein] reductase (NADPH) (n-C6:0), EC 2.3.1.86
   H+ + Nicotinamide adenine dinucleotide phosphate - reduced + Trans-Hex-2-enoyl-[acyl-carrier protein] → Hexanoyl-ACP (n-C6:0ACP) + Nicotinamide adenine dinucleotide phosphate  (cytosol)
   Genes: WP_067749952.1 or WP_067754695.1

63. Enoyl-[acyl-carrier-protein] reductase (NADPH) (n-C4:0), EC 2.3.1.86
   But-2-enoyl-[acyl-carrier protein] + H+ + Nicotinamide adenine dinucleotide phosphate - reduced → Butyryl-ACP (n-C4:0ACP) + Nicotinamide adenine dinucleotide phosphate  (cytosol)
   Genes: WP_067749952.1 or WP_067754695.1

64. D-alanine-D-alanine ligase (reversible), EC 6.3.2.4
   2 D-Alanine + ATP ⇌ ADP + D-Alanyl-D-alanine + H+ + Phosphate  (cytosol)
   Genes: WP_067748990.1

65. UDP-N-acetylmuramoyl-L-alanyl-D-glutamyl-meso-2,6-diaminopimeloyl-D-alanyl-D-alanine synthetase, EC 6.3.2.10
   D-Alanyl-D-alanine + ATP + UDP-N-acetylmuramoyl-L-alanyl-D-gamma-glutamyl-meso-2,6-diaminopimelate → ADP + H+ + Phosphate + UDP-N-acetylmuramoyl-L-alanyl-D-glutamyl-meso-2,6-diaminopimeloyl-D-alanyl-D-alanine  (cytosol)

66. Phospho-N-acetylmuramoyl-pentapeptide-transferase (meso-2,6-diaminopimelate), EC 2.7.8.13
   Undecaprenyl phosphate + UDP-N-acetylmuramoyl-L-alanyl-D-glutamyl-meso-2,6-diaminopimeloyl-D-alanyl-D-alanine → Undecaprenyl-diphospho-N-acetylmuramoyl-L-alanyl-D-glutamyl-meso-2,6-diaminopimeloyl-D-alanyl-D-alanine + UMP  (cytosol)
   Genes: WP_067748976.1

67. UDP-N-acetylglucosamine-N-acetylmuramyl-(pentapeptide)pyrophosphoryl-undecaprenol N-acetylglucosamine transferase, EC 2.4.1.227
   UDP-N-acetyl-D-glucosamine + Undecaprenyl-diphospho-N-acetylmuramoyl-L-alanyl-D-glutamyl-meso-2,6-diaminopimeloyl-D-alanyl-D-alanine → H+ + Undecaprenyl-diphospho-N-acetylmuramoyl-(N-acetylglucosamine)-L-ala-D-glu-meso-2,6-diaminopimeloyl-D-ala-D-ala + UDP  (cytosol)
   Genes: WP_067748984.1

68. Fatty-acid-CoA ligase (decanoate transport via vectoral Co-A coupling)
   ATP [cytosol] + Coenzyme A [cytosol] + Decanoate (n-C10:0) [periplasm] + H+ [periplasm] → AMP [cytosol] + Decanoyl-CoA (n-C10:0CoA) [cytosol] + H+ [cytosol] + Diphosphate [cytosol]
   Genes: WP_067749015.1 or WP_067749038.1 or WP_067757243.1 or WP_067759697.1 or WP_067759761.1

69. Fatty-acid-CoA ligase (dodecanoate transport via vectoral Co-A coupling)
   ATP [cytosol] + Coenzyme A [cytosol] + Dodecanoate (n-C12:0) [periplasm] + H+ [periplasm] → AMP [cytosol] + Dodecanoyl-CoA (n-C12:0CoA) [cytosol] + H+ [cytosol] + Diphosphate [cytosol]
   Genes: WP_067749015.1 or WP_067749038.1 or WP_067757243.1 or WP_067759697.1 or WP_067759761.1

70. Fatty-acid-CoA ligase (tetradecanoate transport via vectoral Co-A coupling)
   ATP [cytosol] + Coenzyme A [cytosol] + H+ [periplasm] + Tetradecanoate (n-C14:0) [periplasm] → AMP [cytosol] + H+ [cytosol] + Diphosphate [cytosol] + Tetradecanoyl-CoA (n-C14:0CoA) [cytosol]
   Genes: WP_067749015.1 or WP_067749038.1 or WP_067757243.1 or WP_067759697.1 or WP_067759761.1

71. Fatty-acid-CoA thioesterase (tetradecanoate), EC 3.1.2.2
   H2O + Tetradecanoyl-CoA (n-C14:0CoA) → Coenzyme A + H+ + Tetradecanoate (n-C14:0)  (cytosol)
   Genes: WP_067756140.1

72. Fatty-acid-CoA ligase (tetradecenoate transport via vectoral Co-A coupling)
   ATP [cytosol] + Coenzyme A [cytosol] + H+ [periplasm] + Tetradecenoate (n-C14:1) [periplasm] → AMP [cytosol] + H+ [cytosol] + Diphosphate [cytosol] + Tetradecenoyl-CoA (n-C14:1CoA) [cytosol]
   Genes: WP_067749015.1 or WP_067749038.1 or WP_067757243.1 or WP_067759697.1

73. Fatty-acid-CoA ligase (hexadecanoate transport via vectoral Co-A coupling)
   ATP [cytosol] + Coenzyme A [cytosol] + H+ [periplasm] + Hexadecanoate (n-C16:0) [periplasm] → AMP [cytosol] + H+ [cytosol] + Palmitoyl-CoA (n-C16:0CoA) [cytosol] + Diphosphate [cytosol]
   Genes: WP_067749015.1 or WP_067749038.1 or WP_067757243.1 or WP_067759697.1 or WP_067759761.1

74. Fatty-acid-CoA thioesterase (hexadecanoate), EC 3.1.2.22
   H2O + Palmitoyl-CoA (n-C16:0CoA) → Coenzyme A + H+ + Hexadecanoate (n-C16:0)  (cytosol)
   Genes: WP_067756140.1

75. Fatty-acid-CoA ligase (hexadecenoate transport via vectoral Co-A coupling)
   ATP [cytosol] + Coenzyme A [cytosol] + H+ [periplasm] + Hexadecenoate (n-C16:1) [periplasm] → AMP [cytosol] + H+ [cytosol] + Hexadecenoyl-CoA (n-C16:1CoA) [cytosol] + Diphosphate [cytosol]
   Genes: WP_067749015.1 or WP_067749038.1 or WP_067757243.1 or WP_067759697.1

76. Fatty-acid-CoA thioesterase (hexadecenoate)
   H2O + Hexadecenoyl-CoA (n-C16:1CoA) → Coenzyme A + H+ + Hexadecenoate (n-C16:1)  (cytosol)
   Genes: WP_067756140.1

77. Fatty-acid-CoA ligase (octadecanoate transport via vectoral Co-A coupling)
   ATP [cytosol] + Coenzyme A [cytosol] + H+ [periplasm] + Octadecanoate (n-C18:0) [periplasm] → AMP [cytosol] + H+ [cytosol] + Diphosphate [cytosol] + Stearoyl-CoA (n-C18:0CoA) [cytosol]
   Genes: WP_067749015.1 or WP_067749038.1 or WP_067757243.1 or WP_067759697.1

78. Fatty-acid-CoA ligase (octadecenoate transport via vectoral Co-A coupling)
   ATP [cytosol] + Coenzyme A [cytosol] + H+ [periplasm] + Octadecenoate (n-C18:1) [periplasm] → AMP [cytosol] + H+ [cytosol] + Octadecenoyl-CoA (n-C18:1CoA) [cytosol] + Diphosphate [cytosol]
   Genes: WP_067749015.1 or WP_067749038.1 or WP_067757243.1 or WP_067759697.1

79. Fatty-acid-CoA ligase (hexanoate transport via vectoral Co-A coupling)
   ATP [cytosol] + Coenzyme A [cytosol] + H+ [periplasm] + Hexanoate (n-C6:0) [periplasm] → AMP [cytosol] + H+ [cytosol] + Hexanoyl-CoA (n-C6:0CoA) [cytosol] + Diphosphate [cytosol]
   Genes: WP_067749015.1 or WP_067749038.1 or WP_067757243.1 or WP_067759697.1 or WP_067759761.1

80. Fatty-acid-CoA ligase (octanoate transport via vectoral Co-A coupling)
   ATP [cytosol] + Coenzyme A [cytosol] + H+ [periplasm] + Octanoate (n-C8:0) [periplasm] → AMP [cytosol] + H+ [cytosol] + Octanoyl-CoA (n-C8:0CoA) [cytosol] + Diphosphate [cytosol]
   Genes: WP_067749015.1 or WP_067749038.1 or WP_067757243.1 or WP_067759697.1 or WP_067759761.1

81. Glucosamine-1-phosphate N-acetyltransferase, EC 2.3.1.157
   Acetyl-CoA + D-Glucosamine 1-phosphate → N-Acetyl-D-glucosamine 1-phosphate + Coenzyme A + H+  (cytosol)
   Genes: WP_067749202.1 or WP_067755939.1

82. UDP-N-acetylglucosamine diphosphorylase, EC 2.7.7.23
   N-Acetyl-D-glucosamine 1-phosphate + H+ + UTP → Diphosphate + UDP-N-acetyl-D-glucosamine  (cytosol)
   Genes: WP_067749202.1 or WP_067755939.1

83. UDP-N-acetylglucosamine 1-carboxyvinyltransferase, EC 2.5.1.7
   Phosphoenolpyruvate + UDP-N-acetyl-D-glucosamine → Phosphate + UDP-N-acetyl-3-O-(1-carboxyvinyl)-D-glucosamine  (cytosol)
   Genes: WP_067753463.1

84. UDP-N-acetylenolpyruvoylglucosamine reductase, EC 1.3.1.98
   H+ + Nicotinamide adenine dinucleotide phosphate - reduced + UDP-N-acetyl-3-O-(1-carboxyvinyl)-D-glucosamine → Nicotinamide adenine dinucleotide phosphate + UDP-N-acetylmuramate  (cytosol)
   Genes: WP_067750481.1

85. UDP-N-acetylmuramoyl-L-alanine synthetase, EC 6.3.2.8
   L-Alanine + ATP + UDP-N-acetylmuramate → ADP + H+ + Phosphate + UDP-N-acetylmuramoyl-L-alanine  (cytosol)
   Genes: WP_067748987.1

86. UDP-N-acetylmuramoyl-L-alanyl-D-glutamate synthetase, EC 6.3.2.9
   ATP + D-Glutamate + UDP-N-acetylmuramoyl-L-alanine → ADP + H+ + Phosphate + UDP-N-acetylmuramoyl-L-alanyl-D-glutamate  (cytosol)
   Genes: WP_067748978.1

87. UDP-N-acetylmuramoyl-L-alanyl-D-glutamyl-meso-2,6-diaminopimelate synthetase, EC 6.3.2.13
   Meso-2,6-Diaminoheptanedioate + ATP + UDP-N-acetylmuramoyl-L-alanyl-D-glutamate → ADP + H+ + Phosphate + UDP-N-acetylmuramoyl-L-alanyl-D-gamma-glutamyl-meso-2,6-diaminopimelate  (cytosol)
   Genes: WP_067748974.1

88. Alpha-D-glucose cytidylyltransferase, EC 2.7.7.33
   CTP + D-Glucose 1-phosphate + H+ ⇌ Diphosphate + CDP-glucose  (cytosol)
   Genes: WP_067750963.1

89. CDP glucose 4 6 dehydratase, EC 4.2.1.45
   CDP-glucose → H2O + CDP-4-dehydro-6-deoxy-D-glucose  (cytosol)

90. CDP 4 dehydro 6 deoxyglucose reductase
   H+ + Nicotinamide adenine dinucleotide - reduced + CDP-4-dehydro-6-deoxy-D-glucose → H2O + Nicotinamide adenine dinucleotide + CDP-4-dehydro-3-6-dideoxy-D-glucose  (cytosol)

91. CDP abequose synthase
   H+ + Nicotinamide adenine dinucleotide - reduced + CDP-4-dehydro-3-6-dideoxy-D-glucose → Nicotinamide adenine dinucleotide + CDP-abequose  (cytosol)

92. Abequosyl transferase
   CDP-abequose + Undecaprenyl diphosphate galactose-rhamnose-mannose → CDP + H+ + Undecaprenyl diphosphate galactose-rhamnose-mannose-abequose  (cytosol)

93. O-antigen Acetyl-Transferase
   Acetyl-CoA + Undecaprenyl diphosphate galactose-rhamnose-mannose-abequose → Coenzyme A + Undecaprenyl diphosphate galactose-rhamnose-mannose-abequose-acetyl  (cytosol)

94. Glucose-1-phosphate thymidylyltransferase, EC 2.7.7.24
   DTTP + D-Glucose 1-phosphate + H+ → DTDPglucose + Diphosphate  (cytosol)
   Genes: WP_067750963.1 or WP_067757675.1

95. DTDPglucose 4,6-dehydratase, EC 4.2.1.46
   DTDPglucose → DTDP-4-dehydro-6-deoxy-D-glucose + H2O  (cytosol)
   Genes: WP_067751949.1 or WP_067756163.1 or WP_067757698.1

96. DTDP-4-dehydrorhamnose 3,5-epimerase, EC 5.1.3.13
   DTDP-4-dehydro-6-deoxy-D-glucose → DTDP-4-dehydro-6-deoxy-L-mannose  (cytosol)
   Genes: WP_067750969.1 or WP_067753442.1

97. DTDP-4-dehydrorhamnose reductase, EC 1.1.1.133
   DTDP-4-dehydro-6-deoxy-L-mannose + H+ + Nicotinamide adenine dinucleotide phosphate - reduced → DTDP-L-rhamnose + Nicotinamide adenine dinucleotide phosphate  (cytosol)
   Genes: WP_098020811.1

98. Rhamnosyl transferase
   DTDP-L-rhamnose + Undecaprenyl diphosphate galactose → DTDP + H+ + Undecaprenyl diphosphate galactose-rhamnose  (cytosol)

99. Mannosyl transferase
   GDP-D-mannose + Undecaprenyl diphosphate galactose-rhamnose → GDP + H+ + Undecaprenyl diphosphate galactose-rhamnose-mannose  (cytosol)

100. UTP-glucose-1-phosphate uridylyltransferase (irreversible), EC 2.7.7.9
   D-Glucose 1-phosphate + H+ + UTP → Diphosphate + UDPglucose  (cytosol)
   Genes: WP_067755261.1

101. UDPglucose 6-dehydrogenase, EC 1.1.1.22
   H2O + 2 Nicotinamide adenine dinucleotide + UDPglucose → 3 H+ + 2 Nicotinamide adenine dinucleotide - reduced + UDP-D-glucuronate  (cytosol)
   Genes: WP_067755945.1

102. Glutamine-fructose-6-phosphate transaminase, EC 2.6.1.16
   D-Fructose 6-phosphate + L-Glutamine → D-Glucosamine 6-phosphate + L-Glutamate  (cytosol)
   Genes: WP_067755967.1

103. Phosphoglucosamine mutase, EC 5.4.2.10
   D-Glucosamine 1-phosphate ⇌ D-Glucosamine 6-phosphate  (cytosol)
   Genes: WP_067752056.1

104. Glutamate racemase, EC 5.1.1.3
   D-Glutamate ⇌ L-Glutamate  (cytosol)
   Genes: WP_067752649.1

105. Myo-inositol 1-phosphatase, EC 3.1.3.25
   H2O + 1D-myo-Inositol 1-phosphate → Myo-Inositol + Phosphate  (cytosol)
   Genes: WP_067749041.1 or WP_067754830.1

106. Undecaprenyl-diphosphatase
   H2O + Undecaprenyl diphosphate → H+ + Phosphate + Undecaprenyl phosphate  (cytosol)
   Genes: WP_067754833.1

107. Undecaprenol-phosphate galactosephosphotransferase
   2 H+ + Undecaprenyl phosphate + UDPgalactose → UMP + Undecaprenyl diphosphate galactose  (cytosol)

108. Undecaprenyl phosphate 4-amino-4-deoxy L-arabinose synthase
   Undecaprenyl phosphate + Uridine 5''-diphospho-{beta}-4-deoxy-4-amino-L-arabinose → Undecaprenyl phosphate-4-amino-4-deoxy-L-arabinose + UDP  (cytosol)
   Genes: WP_067757692.1 or WP_082985238.1

109. GDP-mannose phyrophosphatase, EC 3.6.1.21
   GDP-D-mannose + H2O → GMP + 2 H+ + D-Mannose 1-phosphate  (cytosol)

110. Mannose-1-phosphate guanylyltransferase (GDP), EC 2.7.7.22
   GDP + H+ + D-Mannose 1-phosphate → GDP-D-mannose + Phosphate  (cytosol)
   Genes: WP_067749202.1 or WP_067758476.1

Genes: WP_067749466.1, WP_067749327.1, WP_067751246.1, WP_067752450.1, WP_067755746.1, WP_067755740.1, WP_067755752.1, WP_067748990.1, WP_067749952.1, WP_067754060.1, WP_067754695.1, WP_067756140.1, WP_067749015.1, WP_067749038.1, WP_067757243.1, WP_067759697.1, WP_067759761.1, WP_067749202.1, WP_067755939.1, WP_067750963.1, WP_067757675.1, WP_067755261.1, WP_067755967.1, WP_067752649.1, WP_067758476.1, WP_067749041.1, WP_067754830.1, WP_067748976.1, WP_067752056.1, WP_067750969.1, WP_067753442.1, WP_098020811.1, WP_067751949.1, WP_067756163.1, WP_067757698.1, WP_067748974.1, WP_067753463.1, WP_067748984.1, WP_067748978.1, WP_067748987.1, WP_067750481.1, WP_067754833.1, WP_067755945.1, WP_067757692.1, WP_082985238.1

Subsystem: Cell Envelope Biosynthesis